Hydrogen sulfide biosynthesis in Cycloclasticus zancles 78-ME

Class: Sulfur metabolism. Proteins placed by automatic annotation (unreviewed entries).

Sub-pathway: sulfite from sulfate
Step 1 of 3: sulfate adenylyltransferase (EC 2.7.7.4). Genes: cysD (CYCME_0433, S5T5F8), cysN (CYCME_0434, S5TUS1)
  sulfate + ATP + H(+) = adenosine 5'-phosphosulfate + diphosphate [RHEA:18133]
Step 2 of 3: adenylyl-sulfate kinase (EC 2.7.1.25). Genes: CYCME_0435 (S5T4Q7), cysC (CYCME_0436, S5TDD4)
  adenosine 5'-phosphosulfate + ATP = 3'-phosphoadenylyl sulfate + ADP + H(+) [RHEA:24152]
